Organism: Glycine max
Source: MapMan bin assignment (MapMan store resource 533)

Genes assigned to this bin (2):
- LOC100818702 (dicer-like protein 4)
- LOC100797277 (dicer-like protein 4)

MapMan bin: RNA processing > mRNA silencing > transacting siRNA pathway > endoribonuclease (DCL4)
Identifier: 16.5.1.3
Parent bin: RNA processing > mRNA silencing > transacting siRNA pathway
